Organism: Brugia malayi. Proteins placed by automatic annotation (unreviewed entries).

Member: cytochrome-c oxidase (EC 7.1.1.9). Genes: COI (Q9GC47), Bma-ctc-1.1 (Bm5155, A0A0K0JHR2), A0A4E9FTT5, A0A6B9P573
  4 Fe(II)-[cytochrome c] + O2 + 8 H(+)(in) = 4 Fe(III)-[cytochrome c] + 2 H2O + 4 H(+)(out) [RHEA:11436]
Other members. Genes: Bma-cox-5A (A0A0H5SBT3), bma-cox-4 (Bm6252, A0A0J9XP44)

Pathway: oxidative phosphorylation (energy metabolism) in Brugia malayi.
